Fatty acid beta-oxidation in Vibrio superstes NBRC 103154

Class: Lipid metabolism. Proteins placed by automatic annotation (unreviewed entries).

Member: long-chain-acyl-CoA dehydrogenase (EC 1.3.8.8); medium-chain acyl-CoA dehydrogenase (EC 1.3.8.7). Genes: fadE (VSU01S_08930, A0A511QMV2), VSU01S_17430 (A0A511QQ87)
  a long-chain 2,3-saturated fatty acyl-CoA + oxidized [electron-transfer flavoprotein] + H(+) = a long-chain (2E)-enoyl-CoA + reduced [electron-transfer flavoprotein] [RHEA:17721]
  a medium-chain 2,3-saturated fatty acyl-CoA + oxidized [electron-transfer flavoprotein] + H(+) = a medium-chain (2E)-enoyl-CoA + reduced [electron-transfer flavoprotein] [RHEA:14477]
Member: acetyl-CoA C-acyltransferase (EC 2.3.1.16). Genes: fadA (VSU01S_34380, A0A511QUZ7)
  an acyl-CoA + acetyl-CoA = a 3-oxoacyl-CoA + CoA [RHEA:21564]
Member: 3-hydroxyacyl-CoA dehydrogenase (EC 1.1.1.35). Genes: fadJ (VSU01S_22340, A0A511QRL5), fadB (VSU01S_34390, A0A511QV04)
  a (3S)-3-hydroxyacyl-CoA + NAD(+) = a 3-oxoacyl-CoA + NADH + H(+) [RHEA:22432]
